One subsystem of EMBL GEMs Prochlorococcus marinus subsp pastoris str CCMP1986 MED4, a genome-scale metabolic model of Prochlorococcus marinus subsp pastoris str CCMP1986 MED4: 3 reactions and 2 genes.
The model file names no subsystems; reactions are grouped by the subsystem or pathway that their identifiers have in BiGG, VMH, KEGG or MetaCyc, so a group may be only a fragment of its pathway.

- L-Cysteine + H2O → H+ + Hydrogen sulfide + Ammonium + Pyruvate in the cytosol. Tryptophanase  L cysteine (EC 4.4.1.1, 4.4.1.28, 4.4.1.8), encoded by WP_011132045.1.
- Reduced thioredoxin + L Methionine S oxide → H2O + L-Methionine + Oxidized thioredoxin in the cytosol. L methionine S oxide reductase  trdrd (EC 1.8.4.13, 1.8.4.14), encoded by WP_011132967.1.
- Hydrogen peroxide + L-Methionine → H2O + L Methionine S oxide in the cytosol. L methionine S oxide reductase  H2O2, encoded by WP_011132967.1.

Genes: WP_011132967.1, WP_011132045.1

Subsystem: Amino acids and related molecules